Clade-specific metabolism > Brassicaceae > glucosinolate biosynthesis > methylthioalkylmalate isomerase heterodimer
Tripterygium wilfordii, MapMan bin assignment (PLAZA 5.0)

Identifier: 30.1.1.3
Parent bin: Clade-specific metabolism > Brassicaceae > glucosinolate biosynthesis
Child terms with annotated genes: Clade-specific metabolism > Brassicaceae > glucosinolate biosynthesis > methylthioalkylmalate isomerase heterodimer > large subunit (2); Clade-specific metabolism > Brassicaceae > glucosinolate biosynthesis > methylthioalkylmalate isomerase heterodimer > small subunit (2)

Clade-specific metabolism > Brassicaceae > glucosinolate biosynthesis > methylthioalkylmalate isomerase heterodimer > large subunit (2):
TWI73G0266, TWI09G1061

Clade-specific metabolism > Brassicaceae > glucosinolate biosynthesis > methylthioalkylmalate isomerase heterodimer > small subunit (2):
TWI60G0584 TWI81G0703
